Organism: Planococcus koreensis. Proteins placed by automatic annotation (unreviewed entries).

Sub-pathway: 5-aminolevulinate from L-glutamyl-tRNA(Glu)
Step 1 of 2: glutamyl-tRNA reductase (EC 1.2.1.70). Genes: hemA (HNQ44_002140, A0A7W8CSD8)
  (S)-4-amino-5-oxopentanoate + tRNA(Glu) + NADP(+) = L-glutamyl-tRNA(Glu) + NADPH + H(+) [RHEA:12344]
Step 2 of 2: glutamate-1-semialdehyde 2,1-aminomutase (EC 5.4.3.8). Genes: hemL (HNQ44_003298, A0A7W8FTR6), hemL (HNQ44_002145, A0A7W8FU43)
  (S)-4-amino-5-oxopentanoate = 5-aminolevulinate [RHEA:14265]

Sub-pathway: coproporphyrinogen-III from 5-aminolevulinate
Step 1 of 4: porphobilinogen synthase (EC 4.2.1.24). Genes: HNQ44_002144 (A0A7W8FUK9)
  2 5-aminolevulinate = porphobilinogen + 2 H2O + H(+) [RHEA:24064]
Step 3 of 4: uroporphyrinogen-III synthase (EC 4.2.1.75). Genes: HNQ44_002143 (A0A7W8FSM2)
  hydroxymethylbilane = uroporphyrinogen III + H2O [RHEA:18965]
Step 4 of 4: uroporphyrinogen decarboxylase (EC 4.1.1.37). Genes: hemE (HNQ44_002475, A0A7W8FUW4)
  uroporphyrinogen III + 4 H(+) = coproporphyrinogen III + 4 CO2 [RHEA:19865]

Pathway: protoporphyrin-IX biosynthesis (porphyrin-containing compound metabolism) in Planococcus koreensis.
